L-aspartate degradation II

Organism: Dianthus caryophyllus
Source: CarnationCyc enzyme list, placed on PMN pathways by enzyme name (computationally predicted pathway/genome database)

Identifier: MALATE-ASPARTATE-SHUTTLE-PWY
Pathway class: Generation of Precursor Metabolites and Energy
Evidence in the reference record: computational

Summary (from the reference record of this pathway):
In this eukaryotic route of aspartate degradation, aspartate is converted to malate as part of the reversible malate-aspartate shuttle. This pathway spans the mitochondrial and cytoplasmic spaces, transferring reducing equivalents across the mitochondrial membrane. It is one of several shuttle mechanisms used to transfer electrons from cytosolic NADH produced by glycolysis into the mitochondrion, because NADH itself cannot cross the inner mitochondrial membrane. Inside the mitochondrion, NADH can be oxidized by the electron transport chain to produce ATP.

In the cytosolic reactions of this shuttle shown here, oxaloacetate produced by transamination of aspartate is reduced to malate by electrons from NADH. Malate is transported into the mitochondrial matrix via the malate-α-ketoglutarate carrier. There, malate is oxidized by NAD+ back to oxaloacetate, forming NADH. Mitochondrial oxaloacetate (which also does not readily cross the inner mitochondrial membrane) is transaminated to aspartate, which can be transported back to the cytosol via the glutamate-aspartate carrier. In the cytosol, oxaloacetate is regenerated by transamination of aspartate. Because this shuttle is reversible, electrons from NADH are brought into the mitochondrion when the NADH/NAD+ ratio is higher in the cytosol than in the mitochondrial matrix. The malate-aspartate shuttle yields approximately 3 molecules of ATP per molecule of cytosolic NADH [Voet04].

In mammals, this shuttle is found in liver, heart and kidney. The malate-aspartate shuttle may be present in fungi [PMID 14622413]. In plants, however, a malate/oxaloacetate shuttle has been described [PMID 14671011].

In another route of aspartate degradation in eukaryotes and prokaryotes, aspartate is converted to the corresponding keto acid, oxaloacetate (a TCA cycle I (prokaryotic) intermediate), by the transamination reaction shown here (see pathway L-aspartate degradation I). This reversible reaction also biosynthesizes aspartate (see pathway L-aspartate biosynthesis). In addition, aspartate is a precursor for many other compounds including lysine, threonine, methionine and NAD+ (see aspartate superpathway and pathway L-aspartate biosynthesis). In mammals and most land vertebrates, aspartate can also be degraded by entering the urea cycle at the point of citrulline, and is ultimately converted to fumarate (see pathway urea cycle). In prokaryotes, aspartate can be degraded to fumarate by aspartate ammonia-lyase (see pathway L-glutamate degradation II).

Reaction steps:
1. L-aspartate + 2-oxoglutarate <=> oxaloacetate + L-glutamate (EC 2.6.1.1; ASPAMINOTRANS-RXN)
   enzyme: aspartate transaminase, encoded by DCA38044, DCA38513, DCA51452, DCA2646, DCA55885, DCA27648, DCA27649, DCA40623, DCA28290, DCA40874, DCA53248, DCA41059, DCA32517, DCA53928, DCA41902, DCA41905, DCA58024
2. oxaloacetate + NADH + H+ <=> (S)-malate + NAD+ (EC 1.1.1.37; MALATE-DEH-RXN)
   enzyme: malate dehydrogenase, encoded by DCA36817, DCA19064, DCA44900, DCA31530, DCA52849, DCA9135, DCA13726, DCA42167, DCA14671, DCA42614, DCA42818, DCA34783, DCA35002

Genes (30): DCA38044, DCA38513, DCA51452, DCA2646, DCA55885, DCA27648, DCA27649, DCA40623, DCA28290, DCA40874, DCA53248, DCA41059, DCA32517, DCA53928, DCA41902, DCA41905, DCA58024, DCA36817, DCA19064, DCA44900, DCA31530, DCA52849, DCA9135, DCA13726, DCA42167, DCA14671, DCA42614, DCA42818, DCA34783, DCA35002
